A KEGG organism pathway
Organism: Klebsiella sp. CTHL.F3a (Prokaryotes > Bacteria > Enterobacteria > Klebsiella)
Derived from the reference map by orthology, which does not show that the pathway is active here.

[Interactions and regulation (reference wiring, genes placed by orthology)]
  Cobamide coenzyme activates scpA.
  Cobamide coenzyme binds meaB.
  meaB binds scpA.

[Genes]
  meaB (K7H21_04115): methylmalonyl Co-A mutase-associated GTPase MeaB [K07588; EC 3.6.5.-]
  scpA (K7H21_04120): methylmalonyl-CoA mutase [K01847; EC 5.4.99.2]
  metH (K7H21_26295): methionine synthase [K00548; EC 2.1.1.13]

This pathway is Cobalamin transport and metabolism - Klebsiella sp. CTHL.F3a.
KEGG pathway klc04980
Class: Organismal Systems > Digestive system
